THAP1
Organism: Homo sapiens
Evidence: text mining, prediction, high-throughput screens or automatic expansion of pathway diagrams; not curated as such by hand
Identifier: Q9NVV9
Protein name: THAP domain-containing protein 1

Text-mined or predicted regulation:
Transcription factors without a cited paper, each regulates transcription of THAP1: BRCA1, TCF4, YY1 [ENCODE-proximal]; ETS1, FOS, STAT1, TFAP2C [PAZAR, DoRothEA confidence D]; NR2C2 [ReMap, DoRothEA confidence D]; ZBTB33 [ENCODE-proximal, HOCOMOCO, ReMap, DoRothEA confidence C]